MapMan bin: Phytohormone action > signalling peptides > NCRP (non-cysteine-rich-peptide) category > CEP-peptide activity > CEP-precursor polypeptide
Species: Actinidia chinensis
Database: MapMan bin assignment (PLAZA 5.0)
Identifier: 11.10.1.3.1
Parent bin: Phytohormone action > signalling peptides > NCRP (non-cysteine-rich-peptide) category > CEP-peptide activity

Genes assigned to this bin (3):
- Actinidia12058
- Actinidia12059
- Actinidia35945
